L-homocysteine biosynthesis in Mycobacterium talmoniae

Class: Amino-acid biosynthesis. Proteins placed by automatic annotation (unreviewed entries).

Sub-pathway: L-homocysteine from S-adenosyl-L-homocysteine
Step 1 of 1: adenosylhomocysteinase (EC 3.13.2.1). Genes: ahcY (BKN37_13980, A0A1S1NHS6)
  S-adenosyl-L-homocysteine + H2O = L-homocysteine + adenosine [RHEA:21708]
